AALP_AA6G342200 targets
Arabis alpina, PlantRegMap

Method: promoter motif matches that lie in conserved elements or pass the FunTFBS conservation filter

Targets with a functional binding site (FunTFBS) (53):
AALP_AA2G126800, AALP_AA8G414800, AALP_AA1G113000, AALP_AA5G259800, AALP_AA5G269500, AALP_AA7G167500, AALP_AA3G189200, AALP_AA4G126500, AALP_AA1G144800, AALP_AA1G195300, AALP_AA6G060100, AALP_AA8G514500, AALP_AA8G276200, AALP_AA3G115800, AALP_AA7G180800, AALP_AA2G113900, AALP_AA6G268900, AALP_AA3G326900, AALP_AA8G451100, AALP_AA8G377900, AALP_AA1G221700, AALP_AA2G186700, AALP_AA8G288300, AALP_AA3G342000, AALP_AA5G216800,
AALP_AA7G210300, AALP_AA8G053800, AALP_AA1G271100, AALP_AA6G189500, AALP_AA1G234400, AALP_AA8G451400, AALP_AA4G020600, AALP_AA4G128700, AALP_AA3G115900, AALP_AA8G288400, AALP_AA5G007100, AALP_AA1G221600, AALP_AA4G127800, AALP_AA2G126700, AALP_AAs40498U001000, AALP_AA2G229900, AALP_AA5G054200, AALP_AA4G066400, AALP_AA3G164100, AALP_AA3G138200, AALP_AA4G066500, AALP_AA6G141700, AALP_AA6G191700, AALP_AA6G216800, AALP_AA4G053700,
AALP_AA4G201100, AALP_AA7G247400, AALP_AA8G288200

Targets with a motif in a conserved element (140):
AALP_AA4G132000, AALP_AA6G254700, AALP_AA8G056700, AALP_AA3G068100, AALP_AA1G220300, AALP_AA4G004700, AALP_AA4G188100, AALP_AA8G027600, AALP_AA5G293200, AALP_AA8G011400, AALP_AA1G303400, AALP_AA2G216400, AALP_AA4G235900, AALP_AA6G007300, AALP_AA8G432500, AALP_AA8G490900, AALP_AA3G090600, AALP_AA6G001000, AALP_AA5G201300, AALP_AA1G256400, AALP_AA4G207900, AALP_AA2G050800, AALP_AA5G252300, AALP_AA1G294000, AALP_AA8G266700,
AALP_AA1G112000, AALP_AA3G287100, AALP_AA3G343700, AALP_AA3G212400, AALP_AA8G007800, AALP_AA5G234100, AALP_AA8G405600, AALP_AA1G051000, AALP_AA3G119800, AALP_AA5G003600, AALP_AA7G230600, AALP_AA4G214900, AALP_AA6G348600, AALP_AA7G025100, AALP_AA2G167300, AALP_AA1G136900, AALP_AA5G233600, AALP_AA4G089800, AALP_AA8G071200, AALP_AA5G179200, AALP_AA1G208100, AALP_AA3G157700, AALP_AA3G060700, AALP_AA8G321100, AALP_AA3G154700,
AALP_AA7G171900, AALP_AA1G300700, AALP_AA8G456300, AALP_AA6G046800, AALP_AA4G251700, AALP_AA7G258900, AALP_AA8G129300, AALP_AA6G303600, AALP_AA3G306500, AALP_AAs68607U000100, AALP_AA4G179900, AALP_AA1G086200, AALP_AA6G081700, AALP_AA7G078800, AALP_AA6G073500, AALP_AA4G024700, AALP_AA6G025800, AALP_AA1G263300, AALP_AA3G102000, AALP_AA8G195800, AALP_AA5G136900, AALP_AA5G112200, AALP_AA1G199400, AALP_AA8G347400, AALP_AA7G097900,
AALP_AA6G211700, AALP_AA8G240900, AALP_AA1G049500, AALP_AA3G119700, AALP_AA6G046400, AALP_AA4G200200, AALP_AA8G302900, AALP_AA7G075600, AALP_AA5G024500, AALP_AA7G271100, AALP_AA6G339100, AALP_AA8G452900, AALP_AA3G137200, AALP_AA3G036000, AALP_AA8G337600, AALP_AA5G216300, AALP_AA8G120200, AALP_AA1G082700, AALP_AA6G318400, AALP_AA7G165800, AALP_AA4G030000, AALP_AAs67722U000200, AALP_AA5G216500, AALP_AA5G171200, AALP_AA2G046200,
AALP_AA1G214400, AALP_AA7G224700, AALP_AA3G281400, AALP_AA8G032000, AALP_AA8G086600, AALP_AA8G086500, AALP_AA5G123700, AALP_AA8G163500, AALP_AA1G236800, AALP_AA8G495900, AALP_AA1G204300, AALP_AA2G057100, AALP_AA2G198100, AALP_AA8G013900, AALP_AA8G249600, AALP_AA2G190400, AALP_AA8G229700, AALP_AA8G088900, AALP_AA1G256000, AALP_AA6G003300, AALP_AA5G252600, AALP_AA6G281000, AALP_AA2G189600, AALP_AA5G019800, AALP_AA1G249800,
AALP_AA5G286100, AALP_AA8G418300, AALP_AA8G079500, AALP_AA8G352000, AALP_AA5G173200, AALP_AA7G246900, MLO, AALP_AA5G099500, AALP_AA3G111600, AALP_AA8G177900, AALP_AA8G183100, AALP_AA8G151500, AALP_AA8G365600, AALP_AAs61025U000100, AALP_AAs60861U000100
